# Protein homeostasis > protein quality control > ER Quality Control (ERQC) machinery > calnexin/calreticulin chaperone system > UDP-glucose glycoprotein glucosyltransferase (UGGT)

Organism: Brachypodium distachyon
Source: MapMan bin assignment (PLAZA 5.0)

Genes assigned to this bin (1):
- LOC100837496 (UDP-glucose:glycoprotein glucosyltransferase)

Identifier: 19.1.1.1.2
Parent bin: Protein homeostasis > protein quality control > ER Quality Control (ERQC) machinery > calnexin/calreticulin chaperone system
